Siroheme biosynthesis in Colletotrichum incanum

Class: Porphyrin-containing compound metabolism. Proteins placed by automatic annotation (unreviewed entries).

Sub-pathway: precorrin-2 from uroporphyrinogen III
Step 1 of 1: uroporphyrinogen-III C-methyltransferase (EC 2.1.1.107); precorrin-2 dehydrogenase (EC 1.3.1.76). Genes: CI238_11003 (A0A166N922)
  uroporphyrinogen III + 2 S-adenosyl-L-methionine = precorrin-2 + 2 S-adenosyl-L-homocysteine + H(+) [RHEA:32459]
  precorrin-2 + NAD(+) = sirohydrochlorin + NADH + 2 H(+) [RHEA:15613]

Sub-pathway: sirohydrochlorin from precorrin-2
Step 1 of 1: precorrin-2 dehydrogenase (EC 1.3.1.76). Genes: CI238_07501 (A0A166VS42)
  precorrin-2 + NAD(+) = sirohydrochlorin + NADH + 2 H(+) [RHEA:15613]
